L-lysine degradation via saccharopine pathway in Rhizobium grahamii

Class: Amino-acid degradation. Proteins placed by automatic annotation (unreviewed entries).

Sub-pathway: glutaryl-CoA from L-lysine
Step 6 of 6: dihydrolipoyllysine-residue succinyltransferase (EC 2.3.1.61). Genes: odhB (FZ934_15105, A0A5Q0C884)
  N(6)-[(R)-dihydrolipoyl]-L-lysyl-[protein] + succinyl-CoA = N(6)-[(R)-S(8)-succinyldihydrolipoyl]-L-lysyl-[protein] + CoA [RHEA:15213]
